A KEGG organism pathway
Organism: Streptomyces lividans (Prokaryotes > Bacteria > Actinomycetota > Streptomyces)
The steps and any description are KEGG's general ones. This genome's genes are matched to them by orthology.

Reaction sequence 1
1. D-Fructose 6-phosphate <=> D-Mannose 6-phosphate. D-Mannose 6-phosphate <=> D-Fructose 6-phosphate (R00772, EC 5.3.1.8). Catalysed by mannose-6-phosphate isomerase: manA (SLIV_22570).
2. D-Mannose 6-phosphate <=> D-Mannose 1-phosphate (R01818, EC 5.4.2.8). Catalysed by phosphomannomutase: SLIV_13795, SLIV_22555; mannose-1-phosphate guanylyltransferase / phosphomannomutase: SLIV_30835.
3. D-Mannose 1-phosphate => GDP-mannose. GTP + D-Mannose 1-phosphate <=> Diphosphate + GDP-mannose (R00885, EC 2.7.7.13). Catalysed by mannose-1-phosphate guanylyltransferase: SLIV_22500; mannose-1-phosphate guanylyltransferase / phosphomannomutase: SLIV_30835.

Further reactions
* D-Fructose => D-Fructose 6-phosphate. ATP + D-Fructose <=> ADP + D-Fructose 6-phosphate (R00760, EC 2.7.1.4). Catalysed by fructokinase: SLIV_27935.
* D-Fructose 6-phosphate => D-Fructose 1,6-bisphosphate. ATP + D-Fructose 6-phosphate <=> ADP + D-Fructose 1,6-bisphosphate (R00756, EC 2.7.1.11). Catalysed by ATP-dependent phosphofructokinase / diphosphate-dependent phosphofructokinase: pfkA2 (SLIV_11375), pfkA1 (SLIV_27110), pfkA3 (SLIV_31725).
* D-Fructose 1,6-bisphosphate => D-Fructose 6-phosphate. D-Fructose 1,6-bisphosphate + H2O <=> D-Fructose 6-phosphate + Orthophosphate (R00762, EC 3.1.3.11). Catalysed by fructose-1,6-bisphosphatase II: glpX (SLIV_13150).
* D-Fructose 6-phosphate <=> D-Fructose 1,6-bisphosphate. Diphosphate + D-Fructose 6-phosphate <=> Orthophosphate + D-Fructose 1,6-bisphosphate (R00764, EC 2.7.1.90). Catalysed by ATP-dependent phosphofructokinase / diphosphate-dependent phosphofructokinase: pfkA2, pfkA1, pfkA3.
* D-Fructose 1,6-bisphosphate <=> D-Glyceraldehyde 3-phosphate. D-Fructose 1,6-bisphosphate <=> Glycerone phosphate + D-Glyceraldehyde 3-phosphate (R01068, EC 4.1.2.13). Catalysed by fructose-bisphosphate aldolase, class II: SLIV_09345, fba (SLIV_20045).
* D-Glyceraldehyde 3-phosphate <=> Glycerone phosphate (R01015, EC 5.3.1.1). Catalysed by triosephosphate isomerase (TIM): tpiA (SLIV_27990), SLIV_35055.
* D-Fructose 1-phosphate <=> Glycerone phosphate + D-Glyceraldehyde (R02568, EC 4.1.2.13). Catalysed by fructose-bisphosphate aldolase, class II: SLIV_09345, fba.
* D-Fructose 1-phosphate => D-Fructose 1,6-bisphosphate. ATP + D-Fructose 1-phosphate <=> ADP + D-Fructose 1,6-bisphosphate (R13203, EC 2.7.1.56). Catalysed by 1-phosphofructokinase: SLIV_21705.
* D-Fructose => D-Fructose 1-phosphate. Protein N(pi)-phospho-L-histidine + D-Fructose <=> Protein histidine + D-Fructose 1-phosphate (R03232, EC 2.7.1.202). Catalysed by fructose PTS system EIIBC or EIIC component: SLIV_21710.
* GDP-mannose => GDP-D-mannuronate. GDP-mannose + H2O + 2 NAD+ <=> GDP-D-mannuronate + 2 NADH + 2 H+ (R00880, EC 1.1.1.132). Catalysed by GDP-mannose 6-dehydrogenase: algD (SLIV_36030).
* 1,4-beta-D-Mannan => D-Mannose. 1,4-beta-D-Mannan + (n-1) H2O <=> n D-Mannose (R01332, EC 3.2.1.78). Catalysed by mannan endo-1,4-beta-mannosidase: celA (SLIV_06970), SLIV_35170.
* L-Rhamnose <=> L-Rhamnulose (R02437, EC 5.3.1.14). Catalysed by L-rhamnose isomerase / sugar isomerase: SLIV_33870.
* L-Rhamnulose => L-Rhamnulose 1-phosphate. ATP + L-Rhamnulose <=> ADP + L-Rhamnulose 1-phosphate (R03014, EC 2.7.1.5). Catalysed by rhamnulokinase: SLIV_33860.
* 2,4-Diketo-3-deoxy-L-fuconate => (S)-Lactate. 2,4-Diketo-3-deoxy-L-fuconate + H2O <=> (S)-Lactate + Pyruvate (R10691, EC 3.7.1.26). Catalysed by 2,4-didehydro-3-deoxy-L-rhamnonate hydrolase: SLIV_06610, SLIV_36205.
* alpha-D-Glucose <=> D-Fructose (R00878, EC 5.3.1.5). Catalysed by xylose isomerase: xylA (SLIV_31955).
* D-Sorbitol => alpha-D-Glucose. D-Sorbitol + Oxygen <=> alpha-D-Glucose + Hydrogen peroxide (R11620, EC 1.1.3.41). Catalysed by alditol oxidase: xyoA (SLIV_07400).
* L-Fuculose 1-phosphate => (S)-Lactaldehyde + Glycerone phosphate. L-Fuculose 1-phosphate <=> Glycerone phosphate + (S)-Lactaldehyde (R02262, EC 4.1.2.17). Catalysed by L-fuculose-phosphate aldolase: SLIV_28495.
* D-Allose 6-phosphate <=> D-Allulose 6-phosphate (R09030, EC 5.3.1.6). Catalysed by ribose 5-phosphate isomerase B: rpiB (SLIV_24530), SLIV_31675, SLIV_35050.
* L-Fucose => L-Fucono-1,5-lactone. L-Fucose + NAD+ <=> L-Fucono-1,5-lactone + NADH + H+ (R08926, EC 1.1.1.122). Catalysed by D-threo-aldose 1-dehydrogenase: SLIV_03465, SLIV_36190.
* L-Fucono-1,5-lactone => L-Fuconate. L-Fucono-1,5-lactone + H2O <=> L-Fuconate (R10689, EC 3.1.1.120). Catalysed by L-fucono-1,5-lactonase: SLIV_03475, SLIV_36185.
* D-Mannitol 1-phosphate <=> Mannitol. D-Mannitol 1-phosphate + H2O <=> Mannitol + Orthophosphate (R02167, EC 3.1.3.22). Catalysed by mannitol-1-/sugar-/sorbitol-6-phosphatase: SLIV_25955, SLIV_29925.

The pathway described above: Fructose and mannose metabolism - Streptomyces lividans
KEGG pathway slv00051
Class: Metabolism > Carbohydrate metabolism

Modules complete in this genome
* GDP-Man biosynthesis, Fru-6P => GDP-Man (M01000)
